Galactose metabolism in Streptococcus minor

Class: Carbohydrate metabolism. Proteins placed by automatic annotation (unreviewed entries).

Member: galactokinase (EC 2.7.1.6). Genes: galK (EII38_06020, A0A3P1VG13)
  alpha-D-galactose + ATP = alpha-D-galactose 1-phosphate + ADP + H(+) [RHEA:13553]
Member: UDP-glucose--hexose-1-phosphate uridylyltransferase (EC 2.7.7.12). Genes: galT (EII38_06015, A0A3P1VAS2)
  alpha-D-galactose 1-phosphate + UDP-alpha-D-glucose = alpha-D-glucose 1-phosphate + UDP-alpha-D-galactose [RHEA:13989]
Member: UDP-glucose 4-epimerase (EC 5.1.3.2). Genes: galE (EII38_01830, A0A3P1VFG8)
  UDP-alpha-D-glucose = UDP-alpha-D-galactose [RHEA:22168]
